Clusters of the STRING functional association network
Organism: Saccharomyces cerevisiae

Mitotic spindle assembly, and Alpha tubulin: STU1, KIP1, CIN8, BIM1, TUB2, KIP3, STU2, TUB1, TUB3, CIK1, ASE1, VIK1, KAR3
Tubulin complex, and Protein localization to microtubule: BIM1, TUB2, STU2, TUB1, TUB3
Kinesin complex: KIP1, KIP3, CIK1, VIK1, KAR3
Mitotic Spindle Checkpoint, and Positive regulation of cell cycle checkpoint: MPS1, MAD1, BUB1, MAD3, MAD2, BUB3
Organellar large ribosomal subunit: MRPL27, IMG1, IMG2, MRX14, MRP20, MRPL28, MRPL4, MRPL3, MRPL33, MRPL17, MRPL23, MRPL51
Dynein complex, and Microtubule plus-end binding: BIK1, ARP10, DYN2, PAC11, ARP1, DYN1, LDB18, NDL1, JNM1, DYN3, PAC1, KIP2, NIP100, KAR9
Microtubule plus-end binding, and Regulation of microtubule depolymerization: BIK1, NDL1, PAC1, KIP2, KAR9
Mixed, incl. Ribosomal protein L23, and Ribosomal protein L30p/L7e: MRPL27, IMG1, MRX14, MRP20, MRPL4, MRPL33
Dynactin complex: ARP10, ARP1, LDB18, JNM1, NIP100
Post-chaperonin tubulin folding pathway: PAC2, CIN4, ALF1, RBL2, CIN1, CIN2
Kinetochore: MTW1, IML3, AME1, DAD3, SCM3, DAD1, SPC19, CHL4, MCM21, DAD4, WIP1, NKP1, KRE28, SPC25, CNN1, DUO1, SPC105, DAM1, CBF2, OKP1, NDC80, DSN1, NNF1, MCM22, CSE4, ASK1, MIF2, HSK3, SPC34, DAD2, NKP2, CTF3, CTF13, SPC24, CEP3, PSH1, NUF2, CTF19, NSL1, MCM16
Kinetochore: MTW1, IML3, AME1, SCM3, CHL4, MCM21, WIP1, NKP1, KRE28, SPC25, CNN1, SPC105, CBF2, OKP1, NDC80, DSN1, NNF1, MCM22, CSE4, MIF2, NKP2, CTF3, CTF13, SPC24, CEP3, PSH1, NUF2, CTF19, NSL1, MCM16
Kinetochore: MTW1, IML3, AME1, CHL4, MCM21, WIP1, NKP1, KRE28, SPC25, CNN1, SPC105, OKP1, NDC80, DSN1, NNF1, MCM22, MIF2, NKP2, CTF3, SPC24, NUF2, CTF19, NSL1, MCM16
COMA complex, and Establishment of mitotic sister chromatid cohesion: IML3, AME1, CHL4, MCM21, NKP1, OKP1, MCM22, NKP2, CTF3, CTF19, MCM16
Establishment of mitotic sister chromatid cohesion: IML3, CHL4, MCM21, MCM22, CTF3, MCM16
COMA complex, and Kinetochore: AME1, NKP1, OKP1, NKP2, CTF19
MIS12/MIND type complex, and Mitotic sister chromatid biorientation: MTW1, KRE28, SPC105, DSN1, NNF1, NSL1
CBF3 complex, and Histone H3/CENP-A: SCM3, CBF2, CSE4, CTF13, CEP3, PSH1
DASH complex: DAD3, DAD1, SPC19, DAD4, DUO1, DAM1, ASK1, HSK3, SPC34, DAD2
DASH complex: DAD1, SPC19, DAM1, ASK1, SPC34
Central plaque of spindle pole body, and Outer plaque of spindle pole body: SPC72, SPC110, MPS2, SPC97, SPC42, SFI1, TUB4, NBP1, SPC98, KAR1, CNM67, SPC29, BBP1
Inner plaque of spindle pole body: SPC72, SPC110, SPC97, TUB4, SPC98
Spindle pole body duplication: MPS2, SFI1, NBP1, KAR1, BBP1
Nuclear ubiquitin ligase complex, and Cell cycle phase transition: CLN3, CDC27, CKS1, CDC28, HCM1, APC11, SLX5, MBP1, CLB3, PDS1, APC4, SWI5, SWM1, YHP1, VHR2, SWI4, SLX8, BCK2, CAK1, CDC26, CDH1, CDC20, DOC1, CLB1, CLB6, AMA1, CDC23, SSP1, FKH1, MND2, SWE1, CDC16, MSA2, APC9, APC2, SWI6, CLB4, YOX1, MIH1, MCM1, ASI1, CLN1, ASI3, FKH2, ASI2, APC1, STB1, NRM1, MSA1, WHI5, APC5, UBC11, NDD1, CLN2, ACM1, CLB2, CLB5
Cyclin E associated events during G1/S transition, and Regulation of transcription involved in G1/S transition of mitotic cell cycle: CLN3, CKS1, CDC28, HCM1, MBP1, CLB3, PDS1, SWI5, YHP1, SWI4, BCK2, CAK1, CDH1, CDC20, CLB1, CLB6, FKH1, SWE1, SWI6, CLB4, YOX1, MIH1, MCM1, CLN1, FKH2, STB1, NRM1, WHI5, NDD1, CLN2, ACM1, CLB2, CLB5
Regulation of transcription involved in G1/S transition of mitotic cell cycle, and Cyclin CLN: CLN3, HCM1, MBP1, SWI5, YHP1, SWI4, BCK2, FKH1, SWI6, YOX1, MCM1, CLN1, FKH2, STB1, NRM1, WHI5, NDD1, CLN2
Cyclin CLN, and KilA/APSES-type HTH, DNA-binding: CLN3, MBP1, SWI4, BCK2, CLN1, CLN2
Positive regulation of transcription involved in G2/M transition of mitotic cell cycle, and Homeobox, conserved site: SWI5, YHP1, FKH1, YOX1, MCM1, FKH2, NDD1
Regulation of mitotic spindle pole body separation, and Positive regulation of cyclin-dependent protein kinase activity: CKS1, CDC28, CLB3, PDS1, CAK1, CDH1, CDC20, CLB1, CLB6, SWE1, CLB4, MIH1, ACM1, CLB2, CLB5
Polo-like kinase mediated events, and Protein localization to microtubule: CDC28, CAK1, CLB1, SWE1, MIH1
Cyclin A/B-like, and The WD repeat Cdc20/Fizzy family: PDS1, CDC20, CLB6, CLB2, CLB5
Nuclear ubiquitin ligase complex: CDC27, APC11, SLX5, APC4, SWM1, SLX8, CDC26, DOC1, CDC23, MND2, CDC16, APC9, APC2, ASI1, ASI3, ASI2, APC1, APC5
Anaphase-promoting complex: CDC27, APC11, APC4, SWM1, CDC26, DOC1, CDC23, MND2, CDC16, APC9, APC2, APC1, APC5
Asi complex, and SUMO-targeted ubiquitin ligase complex: SLX5, SLX8, ASI1, ASI3, ASI2
SCF ubiquitin ligase complex, and Protein neddylation: CDC53, CDC34, PFU1, SKP1, TOM1, RRT13, CDC4, SNT2, CUL3, MET30, RAD26, GRR1, DEF1, SIC1, HRT3, DCN1, UCC1, UBC12, LUG1, ROY1, ELA1, LAG2, HRT1, DIA2, ULA1, ELC1, UBA3
SCF-dependent proteasomal ubiquitin-dependent protein catabolic process, and Protein neddylation: CDC53, CDC34, SKP1, TOM1, CDC4, CUL3, MET30, RAD26, GRR1, DEF1, SIC1, DCN1, UBC12, ELA1, LAG2, HRT1, DIA2, ULA1, ELC1, UBA3
Protein neddylation, and Cul3-RING ubiquitin ligase complex: CUL3, RAD26, DEF1, DCN1, UBC12, ELA1, LAG2, HRT1, ULA1, ELC1, UBA3
Cul3-RING ubiquitin ligase complex, and Transcription-coupled nucleotide-excision repair: CUL3, RAD26, DEF1, ELA1, HRT1, ELC1
Protein neddylation: DCN1, UBC12, LAG2, ULA1, UBA3
Mixed, incl. Nuclear SCF ubiquitin ligase complex, and FBXL7 down-regulates AURKA during mitotic entry and in early mitosis: CDC53, CDC34, SKP1, CDC4, MET30, GRR1, SIC1
